# Amino acid metabolism > degradation > aromatic amino acid > tyrosine > homogentisate dioxygenase

Organism: Cenchrus purpureus
Source: MapMan bin assignment (PLAZA 5.0)

Genes assigned to this bin (3):
- GWHGAORA017731
- GWHGAORA053165
- GWHGAORA053990

Identifier: 4.2.8.4.2
Parent bin: Amino acid metabolism > degradation > aromatic amino acid > tyrosine
